Bifidobacterium breve 689b: enzymatic reactions outside pathways, EC 1.4

Source: Bifidobacterium_breve_689b_PGDB

Reactions:
- L-aspartate + dioxygen => H+ + 2-iminosuccinate + hydrogen peroxide (EC 1.4.3.16; L-ASPARTATE-OXID-RXN)
   enzyme: L-aspartate oxidase, encoded by nadB (KFKCNJGC_01268)
